# Protein translocation > mitochondrion > outer mitochondrion membrane SAM insertion system > component Metaxin

Organism: Anthoceros agrestis
Source: MapMan bin assignment (PLAZA 5.0)

Genes assigned to this bin (1):
- AagrBONN_evm.TU.Sc2ySwM_228.4196

Identifier: 23.2.2.2
Parent bin: Protein translocation > mitochondrion > outer mitochondrion membrane SAM insertion system
